Nitrogen metabolism - Billgrantia diversa
KEGG pathway hamc00910
Organism: Billgrantia diversa (Prokaryotes > Bacteria > other Gammaproteobacteria > Billgrantia)
Projected from a reference pathway through KEGG orthologs, so not all of it need apply to this organism.
Class: Metabolism > Energy metabolism

Denitrification, nitrate => nitrogen (module M00529, complete in this genome)
1) Nitrate <=> Nitrite. Nitrite + Acceptor + H2O <=> Nitrate + Reduced acceptor (R00798, EC 1.7.99.-). Catalysed by nitrate reductase / nitrite oxidoreductase, alpha subunit: HNO52_01020; nitrate reductase / nitrite oxidoreductase, beta subunit: narH (HNO52_01025); assimilatory nitrate reductase catalytic subunit: HNO52_05940; nitrate reductase gamma subunit: narI (HNO52_01035); nitrate reductase (cytochrome): napA (HNO52_19030); nitrate reductase (cytochrome), electron transfer subunit: HNO52_19025.
* Alternative to step 1: Nitrate => Nitrite. 2 Ferrocytochrome + Nitrate <=> 2 Ferricytochrome + Nitrite + H2O (R03071, EC 1.9.6.1). Catalysed by nitrate reductase (cytochrome): napA.
2) Nitrite => Nitric oxide. Nitric oxide + H2O + Ferricytochrome c <=> Nitrite + Ferrocytochrome c + H+ (R00783, EC 1.7.2.1). Catalysed by nitrite reductase (NO-forming) / hydroxylamine reductase: HNO52_00600, HNO52_00880. Alternatively: Nitric oxide + H2O + Oxidized azurin <=> Nitrite + Reduced azurin + H+ (R00785, EC 1.7.2.1). Catalysed by nitrite reductase (NO-forming) / hydroxylamine reductase: HNO52_00600, HNO52_00880.
3) Nitric oxide => Nitrous oxide. 2 Nitric oxide + 2 Ferrocytochrome c + 2 H+ <=> Nitrous oxide + 2 Ferricytochrome c + H2O (R00294, EC 1.7.2.5). Catalysed by nitric oxide reductase subunit C: HNO52_00935; nitric oxide reductase subunit B: HNO52_00940.
4) Nitrous oxide => Nitrogen. Nitrogen + 2 Ferricytochrome c + H2O <=> Nitrous oxide + 2 Ferrocytochrome c + 2 H+ (R02804, EC 1.7.2.4). Catalysed by nitrous-oxide reductase: HNO52_00650.

Dissimilatory nitrate reduction, nitrate => ammonia (module M00530, complete in this genome)
1) Nitrate => Nitrite. Reaction R00798 (HNO52_01020, narH, HNO52_05940, narI, napA, HNO52_19025), as in step 1 of module M00529. Alternatively: Nitrate + Hydroquinone <=> Nitrite + Quinone + H2O (R09497, EC 1.7.5.1). Catalysed by nitrate reductase / nitrite oxidoreductase, alpha subunit: HNO52_01020; nitrate reductase / nitrite oxidoreductase, beta subunit: narH; nitrate reductase gamma subunit: narI. Alternatively: Reaction R03071 (napA), as in the alternative to step 1 of module M00529.
2) Nitrite => Ammonia. Ammonia + 3 NAD+ + 2 H2O <=> Nitrite + 3 NADH + 3 H+ (R00787, EC 1.7.1.15, 1.7.1.4). Catalysed by nitrite reductase (NADH) large subunit: nirB (HNO52_05920); nitrite reductase (NADH) small subunit: nirD (HNO52_05915); nitrite reductase [NAD(P)H] large subunit: HNO52_05925.

Further reactions
* Nitrite => Ammonia. Ammonia + 3 NADP+ + 2 H2O <=> Nitrite + 3 NADPH + 3 H+ (R00789, EC 1.7.1.4). Catalysed by nitrite reductase [NAD(P)H] large subunit: HNO52_05925.
* Ammonia => L-Glutamine. ATP + L-Glutamate + Ammonia <=> ADP + Orthophosphate + L-Glutamine (R00253, EC 6.3.1.2). Catalysed by glutamine synthetase: glnA (HNO52_01480), HNO52_13550, HNO52_13600, HNO52_16420.
* L-Glutamate <=> Ammonia. L-Glutamate + NAD+ + H2O <=> 2-Oxoglutarate + Ammonia + NADH + H+ (R00243, EC 1.4.1.2). Catalysed by glutamate dehydrogenase: HNO52_07020.
* L-Glutamate <=> Ammonia. L-Glutamate + NADP+ + H2O <=> 2-Oxoglutarate + Ammonia + NADPH + H+ (R00248, EC 1.4.1.13, 1.4.1.4). Catalysed by glutamate dehydrogenase (NADP+): gdhA (HNO52_14235), HNO52_17695; glutamate synthase (NADPH) large chain: gltB (HNO52_02835); glutamate synthase (NADPH) small chain: HNO52_02840.
* L-Glutamine => L-Glutamate. 2 L-Glutamate + NADP+ <=> L-Glutamine + 2-Oxoglutarate + NADPH + H+ (R00114, EC 1.4.1.13). Catalysed by glutamate synthase (NADPH) large chain: gltB; glutamate synthase (NADPH) small chain: HNO52_02840.
* CO2 => HCO3-. HCO3- + H+ <=> CO2 + H2O (R10092, EC 4.2.1.1). Catalysed by carbonic anhydrase: can (HNO52_10405).
* Hydroxylamine => Ammonia. Ammonia + NAD+ + H2O <=> Hydroxylamine + NADH + H+ (R00143, EC 1.7.99.1). Catalysed by nitrite reductase (NO-forming) / hydroxylamine reductase: HNO52_00600, HNO52_00880.
* 2-Nitropropane => Nitrite. Ethylnitronate + Oxygen + Reduced FMN <=> Acetaldehyde + Nitrite + FMN + H2O (R00025, EC 1.13.12.16). Catalysed by nitronate monooxygenase: HNO52_18590.
* Nitrile => Ammonia. Nitrile + 2 H2O <=> Carboxylate + Ammonia (R00540, EC 3.5.5.1). Catalysed by nitrilase: HNO52_05525.

Other genes on the map
* HNO52_00990: NarK/NasA family nitrate transporter [K02575]
* HNO52_01000: MFS transporter [K02575]
* HNO52_01015: MFS transporter [K02575]
* HNO52_06005: MFS transporter [K02575]

Modules complete in this genome
* Denitrification, nitrate => nitrogen (M00529)
* Dissimilatory nitrate reduction, nitrate => ammonia (M00530)
